Phosphotransferase system (PTS) - Leptotrichia rugosa
KEGG pathway lrug02060
Organism: Leptotrichia rugosa (Prokaryotes > Bacteria > Fusobacteriota > Leptotrichia)
Projected from a reference pathway through KEGG orthologs, so not all of it need apply to this organism.
Only part of this genome's gene assignments is listed here.
Class: Environmental Information Processing > Membrane transport

The phosphoenolpyruvate (PEP)-dependent phosphotransferase system (PTS) is a major mechanism used by bacteria for uptake of carbohydrates, particularly hexoses, hexitols, and disaccharides, where the source of energy is from PEP. The PTS consists of two general components, enzyme I (EI) and histidine phosphocarrier protein (HPr), and of membrane-bound sugar specific permeases (enzymes II). Each enzyme II (EII) complex consists of one or two hydrophobic integral membrane domains (domains C and D) and two hydrophilic domains (domains A and B). EII complexes may exist as distinct proteins or as a single multidomain protein. The PTS catalyzes the uptake of carbohydrates and their conversion into their respective phosphoesters during transport. There are four successive phosphoryl transfers in the PTS. Initial autophosphorylation of EI, using PEP as a substrate, is followed by transfer of the phosphoryl group from EI to HPr. EIIA catalyzes the self-phosphoryl transfer from HPr after which the phosphoryl group is transferred to histidine or cysteine residues of EIIB. The sugar is transported through the membrane-bound EIIC and is phosphorylated by the appropriate sugar-specific EIIB.

## Interactions and regulation (reference wiring, genes placed by orthology)
D-Glucose is linked to AB8B22_03930 [crr] (relation type not given).
AB8B22_03930 [crr] is linked to D-Glucose 6-phosphate (relation type not given).
D-Mannose is linked to manZ (relation type not given).
manZ is linked to D-Mannose 6-phosphate (relation type not given).
pfkB is linked to beta-D-Fructose 1,6-bisphosphate (relation type not given).
Maltose/D-Glucose is linked to AB8B22_03930 [crr] (relation type not given).
AB8B22_03930 [crr] is linked to Maltose 6'-phosphate/D-Glucose 6-phosphate (relation type not given).
Arbutin/Salicin/Cellobiose is linked to AB8B22_03930 [crr] (relation type not given).
AB8B22_03930 [crr] is linked to Arbutin 6-phosphate/Salicin 6-phosphate/6-Phospho-beta-D-glucosyl-(1,4)-D-glucose (relation type not given).
Nitrogen is linked to AB8B22_04235 [ptsN] (relation type not given).
alpha,alpha-Trehalose is linked to AB8B22_03930 [crr] (relation type not given).
AB8B22_03930 [crr] is linked to alpha,alpha'-Trehalose 6-phosphate (relation type not given).
N-Acetylmuramate is linked to AB8B22_03930 [crr] (relation type not given).
AB8B22_03930 [crr] is linked to N-Acetylmuramic acid 6-phosphate (relation type not given).
Lactose is linked to AB8B22_00500 [lacF] (relation type not given).
AB8B22_00500 [lacF] is linked to Lactose 6'-phosphate (relation type not given).
Cellobiose/Chitobiose is linked to AB8B22_00855 [celA] (relation type not given).
AB8B22_00855 [celA] is linked to N,N'-Diacetylchitobiose 6'-phosphate/6-Phospho-beta-D-glucosyl-(1,4)-D-glucose (relation type not given).

## Genes
pfkB (AB8B22_07600): 1-phosphofructokinase [K00882; EC 2.7.1.56]
AB8B22_04600: alpha-glucoside-specific PTS transporter subunit IIBC [K02750; EC 2.7.1.208, 2.7.1.-]
AB8B22_00855: PTS sugar transporter subunit IIB [K02760; EC 2.7.1.196, 2.7.1.205]
AB8B22_03930: PTS glucose transporter subunit IIA [K02777; EC 2.7.1.-]
AB8B22_00500: PTS lactose/cellobiose transporter subunit IIA [K02786; EC 2.7.1.207]
manZ (AB8B22_10715): PTS mannose transporter subunit IID [K02796]
AB8B22_04235: PTS sugar transporter subunit IIA [K02806; EC 2.7.1.-]
ptsP (AB8B22_06500): phosphoenolpyruvate-protein phosphotransferase (PTS system enzyme I) [K08483; EC 2.7.3.9]
